AGORA2 Leminorella grimontii ATCC 33999: Pentose phosphate pathway
Organism: Leminorella grimontii ATCC 33999
27 reactions and 38 genes.
Reactions are grouped by the subsystem they have in other AGORA2 strains.

1. 5-dehydro-D-gluconate reductase (5DGLCNR), EC 1.1.1.69
   5-Dehydro-D-gluconate + H+ + NADPH <-> D-gluconate + NADP+  (cytoplasm)
   Genes: g.206563.CDS.3775

2. gluconate 2-dehydrogenase (acceptor) (AC2DHOR), EC 1.1.99.3
   FAD + D-gluconate -> 2-Dehydro-D-gluconate + FADH2  (cytoplasm)
   Genes: g.206563.CDS.1855 or g.206563.CDS.1725 or g.206563.CDS.1567

3. gluconokinase (GNK), EC 2.7.1.12
   ATP + D-gluconate -> 6-Phospho-D-gluconate + ADP + H+  (cytoplasm)
   Genes: g.206563.CDS.3723 or g.206563.CDS.1721 or g.206563.CDS.1721 or g.206563.CDS.3723

4. 6-phosphogluconate dehydratase (EDD), EC 4.2.1.12
   6-Phospho-D-gluconate -> 2-Dehydro-3-deoxy-D-gluconate 6-phosphate + H2O  (cytoplasm)
   Genes: g.206563.CDS.3268

5. 2-dehydro-3-deoxy-D-gluconate-6-phosphate (EDA_R), EC 4.1.2.14
   2-Dehydro-3-deoxy-D-gluconate 6-phosphate <-> Glyceraldehyde 3-phosphate + Pyruvate  (cytoplasm)
   Genes: (g.206563.CDS.1608 or g.206563.CDS.1316 or g.206563.CDS.186) and (g.206563.CDS.1608 or g.206563.CDS.1316 or g.206563.CDS.158 or g.206563.CDS.186)

6. Transaldolase (TALA), EC 2.2.1.2
   Glyceraldehyde 3-phosphate + Sedoheptulose 7-phosphate <-> D-Erythrose 4-phosphate + D-Fructose 6-phosphate  (cytoplasm)
   Genes: g.206563.CDS.2069 or g.206563.CDS.2971

7. Sedoheptulose 1,7-bisphosphate D-glyceraldehyde-3-phosphate-lyase (FBA3), EC 4.1.2.13
   Sedoheptulose 1,7-bisphosphate <-> Dihydroxyacetone phosphate + D-Erythrose 4-phosphate  (cytoplasm)
   Genes: g.206563.CDS.3463

8. Transketolase (TKT2), EC 2.2.1.1
   D-Erythrose 4-phosphate + D-xylulose 5-phosphate(2-) <-> D-Fructose 6-phosphate + Glyceraldehyde 3-phosphate  (cytoplasm)
   Genes: g.206563.CDS.2531 or g.206563.CDS.3388 or g.206563.CDS.1163 or g.206563.CDS.1042

9. Transketolase (TKT1), EC 2.2.1.1
   alpha-D-Ribose 5-phosphate + D-xylulose 5-phosphate(2-) <-> Glyceraldehyde 3-phosphate + Sedoheptulose 7-phosphate  (cytoplasm)
   Genes: g.206563.CDS.3388 or g.206563.CDS.2531 or g.206563.CDS.1163 or g.206563.CDS.1042

10. ATPSedoheptulose 7-phosphate 1-phosphotransferase (PFK_3), EC 2.7.1.11
   ATP + Sedoheptulose 7-phosphate -> ADP + H+ + Sedoheptulose 1,7-bisphosphate  (cytoplasm)
   Genes: g.206563.CDS.1588

11. Phosphogluconate Dehydrogenase (GND), EC 1.1.1.351, 1.1.1.44
   6-Phospho-D-gluconate + NADP+ -> CO2 + NADPH + D-ribulose 5-phosphate(2-)  (cytoplasm)
   Genes: g.206563.CDS.1109

12. Ribulose 5-Phosphate 3-Epimerase (RPE), EC 5.1.3.1
   D-ribulose 5-phosphate(2-) <-> D-xylulose 5-phosphate(2-)  (cytoplasm)
   Genes: g.206563.CDS.1816 or g.206563.CDS.831 or g.206563.CDS.1918

13. Ribose-5-Phosphate Isomerase (RPI), EC 5.3.1.6
   alpha-D-Ribose 5-phosphate <-> D-ribulose 5-phosphate(2-)  (cytoplasm)
   Genes: g.206563.CDS.3373 or g.206563.CDS.2849

14. phosphogluconate dehydrogenase, NAD-dependent (GND2)
   6-Phospho-D-gluconate + NAD+ -> CO2 + NADH + D-ribulose 5-phosphate(2-)  (cytoplasm)
   Genes: g.206563.CDS.1109

15. Deoxyribokinase (DRBK), EC 2.7.1.15
   ATP + 2-deoxy-D-ribose -> 2-deoxy-D-ribose 5-phosphate(2-) + ADP + H+  (cytoplasm)
   Genes: g.206563.CDS.986 or g.206563.CDS.1055 or g.206563.CDS.3410

16. 2-Deoxy-D-Ribose 1-Phosphate 1, 5-Phosphomutase Ec:5.4.2.7 (r0570)
   2-Deoxy-D-ribose 1-phosphate <-> 2-deoxy-D-ribose 5-phosphate(2-)  (cytoplasm)
   Genes: g.206563.CDS.3312

17. beta-D-Glucose-6-phosphateNADP+ 1-oxoreductase (G6PBDH), EC 1.1.1.49
   beta-D-glucose 6-phosphate + NADP+ <-> 6-phospho-D-glucono-1,5-lactone + H+ + NADPH  (cytoplasm)
   Genes: g.206563.CDS.483

18. 6-Phosphogluconolactonase (PGL), EC 3.1.1.31
   6-phospho-D-glucono-1,5-lactone + H2O -> 6-Phospho-D-gluconate + H+  (cytoplasm)
   Genes: g.206563.CDS.807 or g.206563.CDS.590

19. glucose 6-phosphate dehydrogenase (G6PDH2)
   D-Glucose 6-phosphate + NADP+ -> 6-phospho-D-glucono-1,5-lactone + H+ + NADPH  (cytoplasm)
   Genes: g.206563.CDS.483

20. L-idonate 5-dehydrogenase (IDOND), EC 1.1.1.264
   5-Dehydro-D-gluconate + H+ + NADH <-> L-Idonate + NAD+  (cytoplasm)
   Genes: g.206563.CDS.3632 or g.206563.CDS.3632

21. L-indonate 5-dehydrogenase (NADP) (IDOND2), EC 1.1.1.264
   5-Dehydro-D-gluconate + H+ + NADPH -> L-Idonate + NADP+  (cytoplasm)
   Genes: g.206563.CDS.3632 or g.206563.CDS.3632

22. Phosphopentomutase (PPM), EC 5.4.2.-, 5.4.2.2, 5.4.2.7
   alpha-D-Ribose 1-phosphate <-> alpha-D-Ribose 5-phosphate  (cytoplasm)
   Genes: g.206563.CDS.3312

23. Phosphoribosylpyrophosphate Synthetase (PRPPS), EC 2.7.6.1
   ATP + alpha-D-Ribose 5-phosphate <-> AMP + H+ + 5-Phospho-alpha-D-ribose 1-diphosphate  (cytoplasm)
   Genes: g.206563.CDS.410

24. Ribokinase (RBK), EC 2.7.1.15
   ATP + D-ribose -> ADP + H+ + alpha-D-Ribose 5-phosphate  (cytoplasm)
   Genes: g.206563.CDS.986 or g.206563.CDS.1055 or g.206563.CDS.3410

25. D-Ribulokinase (RBK_D), EC 2.7.1.47
   ATP + D-ribulose -> ADP + H+ + D-ribulose 5-phosphate(2-)  (cytoplasm)
   Genes: g.206563.CDS.2712 or g.206563.CDS.2826 or g.206563.CDS.1261

26. L-ribulokinase (L-ribulose) (RBK_L1), EC 2.7.1.16
   ATP + L-Ribulose -> ADP + H+ + L-Ribulose 5-phosphate  (cytoplasm)
   Genes: g.206563.CDS.2712

27. Xylulokinase (XYLK), EC 2.7.1.17
   ATP + D-xylulose -> ADP + H+ + D-xylulose 5-phosphate(2-)  (cytoplasm)
   Genes: g.206563.CDS.2002

Genes: g.206563.CDS.3775, g.206563.CDS.1855, g.206563.CDS.1725, g.206563.CDS.1567, g.206563.CDS.986, g.206563.CDS.1055, g.206563.CDS.3410, g.206563.CDS.1608, g.206563.CDS.1316, g.206563.CDS.186, g.206563.CDS.158, g.206563.CDS.3268, g.206563.CDS.3463, g.206563.CDS.483, g.206563.CDS.1109, g.206563.CDS.3723, g.206563.CDS.1721, g.206563.CDS.3632, g.206563.CDS.1588, g.206563.CDS.807, g.206563.CDS.590, g.206563.CDS.3312, g.206563.CDS.410, g.206563.CDS.2712, g.206563.CDS.2826, g.206563.CDS.1261, g.206563.CDS.1816, g.206563.CDS.831, g.206563.CDS.1918, g.206563.CDS.3373, g.206563.CDS.2849, g.206563.CDS.2069, g.206563.CDS.2971, g.206563.CDS.3388, g.206563.CDS.2531, g.206563.CDS.1163, g.206563.CDS.1042, g.206563.CDS.2002